Organism: Acidihalobacter yilgarnensis. Proteins placed by automatic annotation (unreviewed entries).

Sub-pathway: glycine from L-serine
Step 1 of 1: glycine hydroxymethyltransferase (EC 2.1.2.1). Genes: glyA (BI364_04135, A0A1D8ILF7)
  (6R)-5,10-methylene-5,6,7,8-tetrahydrofolate + glycine + H2O = (6S)-5,6,7,8-tetrahydrofolate + L-serine [RHEA:15481]

Pathway: glycine biosynthesis (amino-acid biosynthesis) in Acidihalobacter yilgarnensis.
